TGF-beta signaling pathway - Leptonychotes weddellii (Weddell seal)
KEGG pathway lww04350
Organism: Leptonychotes weddellii (Weddell seal) (Eukaryotes > Animals > Mammals > Carnivora)
Genes are placed on KEGG's reference pathway by orthology. The organism may not use every step.
Class: Environmental Information Processing > Signal transduction

The transforming growth factor-beta (TGF-beta) family members, which include TGF-betas, activins and bone morphogenetic proteins (BMPs), are structurally related secreted cytokines found in species ranging from worms and insects to mammals. A wide spectrum of cellular functions such as proliferation, apoptosis, differentiation and migration are regulated by TGF-beta family members. TGF-beta family member binds to the Type II receptor and recruits Type I, whereby Type II receptor phosphorylates and activates Type I. The Type I receptor, in turn, phosphorylates receptor-activated Smads ( R-Smads: Smad1, Smad2, Smad3, Smad5, and Smad8). Once phosphorylated, R-Smads associate with the co-mediator Smad, Smad4, and the heteromeric complex then translocates into the nucleus. In the nucleus, Smad complexes activate specific genes through cooperative interactions with other DNA-binding and coactivator (or co-repressor) proteins.

Interactions and regulation (reference wiring, genes placed by orthology):
- BMP2/BMP4 activates BMPR1A/BMPR1B/ACVR1.
- BMPR1A/BMPR1B/ACVR1 activates SMAD1/SMAD5/SMAD9 by phosphorylation.
- BMPR1A/BMPR1B/ACVR1 binds BMPR2/ACVR2A and the complex of HJV + NEO1.
- INHBB activates BMPR1A/BMPR1B/ACVR1.
- The complex of SMAD4 + SMAD1/SMAD5/SMAD9 induces expression of HAMP.
- The complex of Fe3+ + 102739920 [TF] activates TFRC.
- TFRC activates the complex of TFR2 + HFE.
- The complex of TFR2 + HFE binds HJV.
- Fe3+ binds 102739920 [TF].
- NEO1 binds HJV.
- RGMA/RGMB binds BMPR1A/BMPR1B/ACVR1.
- SMAD1/SMAD5/SMAD9 activates SMAD4.
- HFE binds TFR2.
- GREM1/GREM2 inhibits BMP2 group (BMP2, BMP4, BMP5, BMP7, GDF5, GDF7, AMH, 102725942 [BMP8]).
- BMP2 group activates BMPR2/AMHR2.
- NBL1 inhibits BMP2 group.
- CHRD inhibits BMP2 group.
- NOG inhibits BMP2 group.
- BAMBI inhibits BMPR1A/BMPR1B/ACVR1.
- The complex of SMAD4 + SMAD1/SMAD5/SMAD9 induces expression of ID1 group (ID1, ID2, ID3, ID4).
- MAPK1/MAPK3 inhibits SMAD1/SMAD5/SMAD9 and SMAD2/SMAD3.
- SMAD2/SMAD3 activates SMAD4.
- TMEM53 inhibits SMAD1/SMAD5/SMAD9.
- LEMD3 inhibits SMAD1/SMAD5/SMAD9 and SMAD2/SMAD3.
- THBS1 inhibits LTBP1.
- LTBP1 inhibits TGFB1/TGFB2/TGFB3.
- TGFB1/TGFB2/TGFB3 activates TGFBR2.
- TGFBR2 activates 102738654 [RHOA]/102739474 [RHOA] and PPP2R1A/PPP2R1B/PPP2CB.
- PPP2R1A/PPP2R1B/PPP2CB activates RPS6KB2/RPS6KB1 by dephosphorylation.
- 102738654 [RHOA]/102739474 [RHOA] activates ROCK1.
- DCN inhibits TGFB1/TGFB2/TGFB3.
- IFNG indirectly activates SMAD7.
- SMAD7 inhibits SMAD2/SMAD3 and SMAD1/SMAD5/SMAD9.
- SMAD7 binds SMURF2.
- SMURF2 inhibits the complex of TGFBR2 + TGFBR1.
- TNF indirectly activates SMAD7.
- BAMBI inhibits TGFBR1.
- TGFBR1 activates SMAD2/SMAD3 by phosphorylation.
- ZFYVE16/102751207 [MADHIP] dissociates from SMAD2/SMAD3.
- The complex of SMAD4 + SMAD2/SMAD3 activates the complex of TFDP1 + E2F5/E2F4 + RBL1.
- The complex of TFDP1 + E2F5/E2F4 + RBL1 represses expression of MYC.
- MYC inhibits 102726332 [CDKN2B].
- The complex of SKP1/102745112 [SKP1] + 102745690 [CUL1] + RBX1 inhibits SMAD2/SMAD3.
- The complex of NCOR1 + SKIL + HDAC1/HDAC2 + SIN3A inhibits SMAD4.
- FMOD inhibits TGFB1/TGFB2/TGFB3.
- EMP3 binds TGFBR2.
- LRRC32/NRROS activates TGFB1/TGFB2/TGFB3 by binding.
- TGIF1/TGIF2 inhibits SMAD2/SMAD3.
- The complex of SP1 + CREBBP/EP300 induces expression of 102726332 [CDKN2B].
- FST inhibits INHBA group (INHBA, INHBB, INHBC, INHBE).
- INHBA group activates ACVR2A/ACVR2B.
- INHBA group inhibits TGFB1/TGFB2/TGFB3 and NODAL.
- NODAL activates ACVR2A/ACVR2B.
- 102745999 [LEFTY] inhibits TGFB1/TGFB2/TGFB3 and NODAL.
- 102736851 [IGSF1] inhibits ACVR1/ACVR1B.
- ACVR1/ACVR1B activates SMAD2/SMAD3 by phosphorylation.
- BAMBI inhibits ACVR1/ACVR1B.
- ACVR1B/ACVR1C activates SMAD2/SMAD3 by phosphorylation.
- The complex of SMAD4 + SMAD2/SMAD3 induces expression of PITX2.

Genes:
- SKP1 (102733259): S-phase kinase-associated protein 1 [K03094]
- 102745112: S-phase kinase-associated protein 1 [K03094]
- TNF (102743506): tumor necrosis factor [K03156]
- 102745690: cullin 1 [K03347]
- PPP2R1A (102732031): serine/threonine-protein phosphatase 2A 65 kDa regulatory subunit A alpha isoform isoform X1 [K03456]
- PPP2R1B (102748566): serine/threonine-protein phosphatase 2A 65 kDa regulatory subunit A beta isoform isoform X1 [K03456]
- RBX1 (102748318): E3 ubiquitin-protein ligase RBX1 [K03868; EC 2.3.2.32]
- MAPK1 (102727849): mitogen-activated protein kinase 1 [K04371; EC 2.7.11.24]
- MAPK3 (102730012): mitogen-activated protein kinase 3 [K04371; EC 2.7.11.24]
- MYC (102739954): myc proto-oncogene protein isoform X1 [K04377]
- PPP2CB (102741460): serine/threonine-protein phosphatase 2A catalytic subunit beta isoform [K04382; EC 3.1.3.16]
- TGFBR2 (102740086): TGF-beta receptor type-2 [K04388; EC 2.7.11.30]
- CREBBP (102747427): CREB-binding protein [K04498; EC 2.3.1.48]
- EP300 (102749228): histone acetyltransferase p300 [K04498; EC 2.3.1.48]
- SMAD2 (102730764): mothers against decapentaplegic homolog 2 [K04500]
- SMAD4 (102738394): mothers against decapentaplegic homolog 4 [K04501]
- 102738654: LOW QUALITY PROTEIN: transforming protein RhoA-like [K04513]
- 102739474: transforming protein RhoA-like [K04513]
- ROCK1 (102734862): rho-associated protein kinase 1 isoform X3 [K04514; EC 2.7.11.39]
- NCOR1 (102730957): nuclear receptor corepressor 1 isoform X4 [K04650]
- CHRD (102733683): chordin [K04657]
- NOG (102748131): noggin [K04658]
- DCN (102727675): decorin [K04660]
- FST (102741997): follistatin isoform X1 [K04661]
- BMP4 (102740547): bone morphogenetic protein 4 isoform X2 [K04662]
- BMP5 (102726742): bone morphogenetic protein 5 isoform X1 [K04663]
- GDF5 (102748713): growth/differentiation factor 5 [K04664]
- AMH (102737112): muellerian-inhibiting factor [K04665]
- NODAL (102739328): nodal [K04666]
- INHBA (102740944): inhibin beta A chain [K04667]
- 102745999: left-right determination factor 1-like [K04668]
- ACVR2A (102726739): activin receptor type-2A isoform X2 [K04670; EC 2.7.11.30]
- BMPR2 (102743492): bone morphogenetic protein receptor type-2 [K04671; EC 2.7.11.30]
- AMHR2 (102725715): anti-Muellerian hormone type-2 receptor isoform X1 [K04672; EC 2.7.11.30]
- BMPR1A (102751051): bone morphogenetic protein receptor type-1A [K04673; EC 2.7.11.30]
- TGFBR1 (102741398): TGF-beta receptor type-1-like [K04674; EC 2.7.11.30]
- ACVR1 (102748758): activin receptor type-1 [K04675; EC 2.7.11.30]
- SMAD1 (102739027): mothers against decapentaplegic homolog 1 [K04676]
- SMURF2 (102742686): E3 ubiquitin-protein ligase SMURF2 [K04678; EC 2.3.2.26]
- ZFYVE16 (102735947): MAD, mothers against decapentaplegic interacting protein [K04679]
- 102751207: MAD, mothers against decapentaplegic interacting protein [K04679]
- ID1 (102726544): DNA-binding protein inhibitor ID-1 [K04680]
- RBL1 (102735669): retinoblastoma-like protein 1 [K04681]
- E2F5 (102738919): transcription factor E2F4/5 [K04682]
- E2F4 (102748478): transcription factor E2F4/5 [K04682]
- TFDP1 (102731989): transcription factor Dp-1 [K04683]
- SP1 (102750952): transcription factor Sp1 [K04684]
- 102726332: cyclin-dependent kinase inhibitor 2B [K04685]
- PITX2 (102743861): paired-like homeodomain transcription factor 2 [K04686]
- IFNG (102733689): interferon gamma [K04687]
- RPS6KB2 (102729021): ribosomal protein S6 kinase beta-2 isoform X1 [K04688; EC 2.7.11.1]
- RPS6KB1 (102729360): ribosomal protein S6 kinase beta-1 [K04688; EC 2.7.11.1]
- HDAC1 (102729230): histone deacetylase 1 isoform X2 [K06067; EC 3.5.1.98]
- HDAC2 (102733999): histone deacetylase 2 isoform X1 [K06067; EC 3.5.1.98]
- TFRC (102745899): transferrin receptor protein 1 isoform X1 [K06503]
- NEO1 (102746157): neogenin [K06766]
- FBN1 (102726566): fibrillin-1-like [K06825]
- RGMB (102748906): RGM domain family member B [K06847]
- FMOD (102737058): fibromodulin [K08121]
- BAMBI (102738203): BMP and activin membrane-bound inhibitor [K10162]
- SIN3A (102745186): paired amphipathic helix protein Sin3a [K11644]
- TGFB1 (102747528): transforming growth factor beta-1 proprotein [K13375]
- TGFB2 (102727105): transforming growth factor beta-2 proprotein isoform X1 [K13376]
- TGFB3 (102738835): transforming growth factor beta-3 proprotein isoform X1 [K13377]
- ACVR1B (102743689): activin receptor type-1B [K13567; EC 2.7.11.30]
- ACVR1C (102749056): activin receptor type-1C isoform X1 [K13568; EC 2.7.11.30]
- BMPR1B (102749651): bone morphogenetic protein receptor type-1B isoform X1 [K13578; EC 2.7.11.30]
- ACVR2B (102740977): activin receptor type-2B [K13596; EC 2.7.11.30]
- 102739920: inhibitor of carbonic anhydrase-like isoform X1 [K14736]
- BMP7 (102740714): bone morphogenetic protein 7 [K16621]
- 102725942: bone morphogenetic protein 8A [K16622]
- SMAD5 (102744981): mothers against decapentaplegic homolog 5 [K16790]
- SMAD5 (102749080): mothers against decapentaplegic homolog 5 [K16790]
- SMAD9 (102735467): mothers against decapentaplegic homolog 9 [K16791]
- THBS1 (102739409): thrombospondin-1 [K16857]
- ID2 (102726330): DNA-binding protein inhibitor ID-2 [K17693]
- ID3 (102746982): DNA-binding protein inhibitor ID3 [K17694]
- ID4 (102731496): DNA-binding protein inhibitor ID4 [K17695]
- SKIL (102748363): Ski-like protein [K18499]
- TGIF1 (102737228): homeobox protein TGIF1 [K19383]
- LEMD3 (102745946): inner nuclear membrane protein Man1 [K19410]
- TGIF2 (102732795): homeobox protein TGIF2 [K19553]
- NBL1 (102739076): neuroblastoma suppressor of tumorigenicity 1 [K19558]
- LTBP1 (102733506): latent transforming growth factor beta binding protein 1 [K19559]
- SMAD7 (102736786): mothers against decapentaplegic homolog 7 [K19631]
- GDF7 (102733319): growth/differentiation factor 7 [K20013]
- BMP2 (102731853): bone morphogenetic protein 2 [K21283]
- INHBB (102735680): inhibin beta B chain [K22687]
- INHBC (102739671): inhibin beta C chain [K22688]
- INHBE (102739963): inhibin beta E chain [K22689]
- RGMA (102749476): repulsive guidance molecule A [K23096]
- HJV (102741738): hemojuvelin [K23100]
- HAMP (102737054): hepcidin [K23106]
- GREM1 (102732354): gremlin [K23318]
- GREM2 (102735306): gremlin [K23318]
- 102727246: thrombospondin type-1 domain-containing protein 4 [K23377]
- SMAD3 (102730318): mothers against decapentaplegic homolog 3 [K23605]
- TFR2 (102751208): transferrin receptor protein 2 [K23910]
- 102736851: immunoglobulin superfamily member 1 [K26168]
- EMP3 (102746421): epithelial membrane protein 3 [K26257]
- LRRC32 (102728166): transforming growth factor beta activator LRRC32 [K26316]
- NRROS (102749590): transforming growth factor beta activator LRRC33 [K26317]
- HFE (102727210): hereditary hemochromatosis protein [K26535]
- TMEM53 (102742151): transmembrane protein 53 [K28359]
